C5-Branched dibasic acid metabolism - Methanobrevibacter olleyae
KEGG pathway mol00660
Organism: Methanobrevibacter olleyae (Prokaryotes > Archaea > Methanobacteriota > Methanobrevibacter)
Genes are placed on KEGG's reference pathway by orthology. The organism may not use every step.
Class: Metabolism > Carbohydrate metabolism

Isoleucine biosynthesis, pyruvate => 2-oxobutanoate (module M00535, complete in this genome)
Step 1: Pyruvate => (R)-2-Methylmalate. Acetyl-CoA + Pyruvate + H2O <=> (R)-2-Methylmalate + CoA (R07399, EC 2.3.3.21). Catalysed by (R)-citramalate synthase: YLM1_0912.
Step 2: (R)-2-Methylmalate <=> 2-Methylmaleate. (R)-2-Methylmalate <=> 2-Methylmaleate + H2O (R03896, EC 4.2.1.35). Catalysed by 3-isopropylmalate/(R)-2-methylmalate dehydratase large subunit: YLM1_1566; 3-isopropylmalate/(R)-2-methylmalate dehydratase small subunit: YLM1_1567.
Step 3: 2-Methylmaleate <=> D-erythro-3-Methylmalate. 2-Methylmaleate + H2O <=> D-erythro-3-Methylmalate (R03898, EC 4.2.1.35). Catalysed by 3-isopropylmalate/(R)-2-methylmalate dehydratase large subunit: YLM1_1566; 3-isopropylmalate/(R)-2-methylmalate dehydratase small subunit: YLM1_1567.
Step 4: D-erythro-3-Methylmalate <=> 2-Oxobutanoate. 2-Oxobutanoate + CO2 + NADH + H+ <=> D-erythro-3-Methylmalate + NAD+ (R00994, EC 1.1.1.85). Catalysed by 3-isopropylmalate dehydrogenase: YLM1_1568.

Further reactions
Pyruvate => (S)-2-Acetolactate. (S)-2-Acetolactate + CO2 <=> 2 Pyruvate (R00226, EC 2.2.1.6). Catalysed by acetolactate synthase I/II/III large subunit: YLM1_1703, YLM1_0081; acetolactate synthase I/III small subunit: YLM1_1704.
Itaconate <=> Itaconyl-CoA. ATP + Itaconate + CoA <=> ADP + Orthophosphate + Itaconyl-CoA (R02404, EC 6.2.1.5). Catalysed by succinyl-CoA synthetase alpha subunit: YLM1_0776; succinyl-CoA synthetase beta subunit: YLM1_1284.

Modules complete in this genome
Isoleucine biosynthesis, pyruvate => 2-oxobutanoate (M00535)
